Pathway: Fatty acid degradation - Tessaracoccus aquimaris
KEGG pathway tes00071
Organism: Tessaracoccus aquimaris (Prokaryotes > Bacteria > Actinomycetota > Tessaracoccus)
Projected from a reference pathway through KEGG orthologs, so not all of it need apply to this organism.
Class: Metabolism > Lipid metabolism

Reactions
Palmitoyl-CoA => trans-Hexadec-2-enoyl-CoA. Palmitoyl-CoA + FAD <=> trans-Hexadec-2-enoyl-CoA + FADH2 (R01279, EC 1.3.3.6). Catalysed by acyl-CoA oxidase: BW730_00355.
Tetradecanoyl-CoA => trans-Tetradec-2-enoyl-CoA. Tetradecanoyl-CoA + FAD <=> trans-Tetradec-2-enoyl-CoA + FADH2 (R03990, EC 1.3.3.6). Catalysed by acyl-CoA oxidase: BW730_00355.
Lauroyl-CoA => 2-trans-Dodecenoyl-CoA. Lauroyl-CoA + FAD <=> 2-trans-Dodecenoyl-CoA + FADH2 (R03857, EC 1.3.3.6). Catalysed by acyl-CoA oxidase: BW730_00355.
Decanoyl-CoA => trans-Dec-2-enoyl-CoA. Decanoyl-CoA + FAD <=> trans-Dec-2-enoyl-CoA + FADH2 (R04754, EC 1.3.3.6). Catalysed by acyl-CoA oxidase: BW730_00355.
Octanoyl-CoA => trans-Oct-2-enoyl-CoA. Octanoyl-CoA + FAD <=> trans-Oct-2-enoyl-CoA + FADH2 (R03777, EC 1.3.3.6). Catalysed by acyl-CoA oxidase: BW730_00355.
Hexanoyl-CoA => trans-Hex-2-enoyl-CoA. Hexanoyl-CoA + FAD <=> trans-Hex-2-enoyl-CoA + FADH2 (R04751, EC 1.3.3.6). Catalysed by acyl-CoA oxidase: BW730_00355.
3-Oxohexanoyl-CoA <=> Butanoyl-CoA + Acetyl-CoA. Acetyl-CoA + Butanoyl-CoA <=> CoA + 3-Oxohexanoyl-CoA (R01177, EC 2.3.1.9). Catalysed by acetyl-CoA C-acetyltransferase: BW730_00365.
Butanoyl-CoA => Crotonoyl-CoA. Butanoyl-CoA + FAD <=> FADH2 + Crotonoyl-CoA (R01175, EC 1.3.3.6). Catalysed by acyl-CoA oxidase: BW730_00355.
Acetoacetyl-CoA <=> Acetyl-CoA. 2 Acetyl-CoA <=> CoA + Acetoacetyl-CoA (R00238, EC 2.3.1.9). Catalysed by acetyl-CoA C-acetyltransferase: BW730_00365.
Hexadecanoic acid <=> Palmitoyl-CoA. ATP + Hexadecanoic acid + CoA <=> AMP + Palmitoyl-CoA + Diphosphate (R01280, EC 6.2.1.3). Catalysed by long-chain-fatty-acid---CoA ligase: BW730_02120, BW730_05385, BW730_13010, BW730_15410.
Primary alcohol <=> Aldehyde. Primary alcohol + NAD+ <=> Aldehyde + NADH + H+ (R00623, EC 1.1.1.1). Catalysed by alcohol dehydrogenase, propanol-preferring: BW730_08030.
Aldehyde <=> Fatty acid. Aldehyde + NAD+ + H2O <=> Fatty acid + NADH + H+ (R00631, EC 1.2.1.3). Catalysed by aldehyde dehydrogenase (NAD+): BW730_08425.
Oxidized rubredoxin => Reduced rubredoxin. 2 Reduced rubredoxin + NAD+ + H+ <=> 2 Oxidized rubredoxin + NADH (R02000, EC 1.18.1.3). Catalysed by 3-phenylpropionate/trans-cinnamate dioxygenase ferredoxin reductase component: BW730_11415.

Modules complete in this genome
beta-Oxidation, acyl-CoA synthesis (M00086)
